Fatty acid degradation - Actinokineospora auranticolor
KEGG pathway aaur00071
Organism: Actinokineospora auranticolor (Prokaryotes > Bacteria > Actinomycetota > Actinokineospora)
The steps and any description are KEGG's general ones. This genome's genes are matched to them by orthology.
Only part of this genome's gene assignments is listed here.
Class: Metabolism > Lipid metabolism

## beta-Oxidation (module M00087, complete in this genome)
(1) Palmitoyl-CoA => trans-Hexadec-2-enoyl-CoA. Palmitoyl-CoA + FAD <=> trans-Hexadec-2-enoyl-CoA + FADH2 (R01279, EC 1.3.8.7). Catalysed by acyl-CoA dehydrogenase: V5P93_006437.
(2) trans-Hexadec-2-enoyl-CoA <=> (S)-3-Hydroxyhexadecanoyl-CoA. (S)-3-Hydroxyhexadecanoyl-CoA <=> trans-Hexadec-2-enoyl-CoA + H2O (R04738, EC 4.2.1.17). Catalysed by enoyl-CoA hydratase: V5P93_001639.
(3) (S)-3-Hydroxyhexadecanoyl-CoA <=> 3-Oxopalmitoyl-CoA. Reaction R04737.
(4) 3-Oxopalmitoyl-CoA <=> Tetradecanoyl-CoA + Acetyl-CoA. Reaction R03991.
(5) Tetradecanoyl-CoA => trans-Tetradec-2-enoyl-CoA. Tetradecanoyl-CoA + FAD <=> trans-Tetradec-2-enoyl-CoA + FADH2 (R03990, EC 1.3.8.7). Catalysed by acyl-CoA dehydrogenase: V5P93_006437.
(6) trans-Tetradec-2-enoyl-CoA <=> (S)-3-Hydroxytetradecanoyl-CoA. (S)-3-Hydroxytetradecanoyl-CoA <=> trans-Tetradec-2-enoyl-CoA + H2O (R04740, EC 4.2.1.17). Catalysed by enoyl-CoA hydratase: V5P93_001639.
(7) (S)-3-Hydroxytetradecanoyl-CoA <=> 3-Oxotetradecanoyl-CoA. Reaction R04739.
(8) 3-Oxotetradecanoyl-CoA <=> Lauroyl-CoA + Acetyl-CoA. Reaction R03858.
(9) Lauroyl-CoA => 2-trans-Dodecenoyl-CoA. Lauroyl-CoA + FAD <=> 2-trans-Dodecenoyl-CoA + FADH2 (R03857, EC 1.3.8.7). Catalysed by acyl-CoA dehydrogenase: V5P93_006437.
(10) 2-trans-Dodecenoyl-CoA <=> (S)-3-Hydroxydodecanoyl-CoA. (S)-3-Hydroxydodecanoyl-CoA <=> 2-trans-Dodecenoyl-CoA + H2O (R04170, EC 4.2.1.17). Catalysed by enoyl-CoA hydratase: V5P93_001639.
(11) (S)-3-Hydroxydodecanoyl-CoA <=> 3-Oxododecanoyl-CoA. Reaction R04741.
(12) 3-Oxododecanoyl-CoA <=> Decanoyl-CoA + Acetyl-CoA. Reaction R04742.
(13) Decanoyl-CoA => trans-Dec-2-enoyl-CoA. Decanoyl-CoA + FAD <=> trans-Dec-2-enoyl-CoA + FADH2 (R04754, EC 1.3.8.7). Catalysed by acyl-CoA dehydrogenase: V5P93_006437.
(14) trans-Dec-2-enoyl-CoA <=> (S)-Hydroxydecanoyl-CoA. (S)-Hydroxydecanoyl-CoA <=> trans-Dec-2-enoyl-CoA + H2O (R04744, EC 4.2.1.17). Catalysed by enoyl-CoA hydratase: V5P93_001639.
(15) (S)-Hydroxydecanoyl-CoA <=> 3-Oxodecanoyl-CoA. Reaction R04743.
(16) 3-Oxodecanoyl-CoA <=> Octanoyl-CoA + Acetyl-CoA. Reaction R03778.
(17) Octanoyl-CoA => trans-Oct-2-enoyl-CoA. Octanoyl-CoA + FAD <=> trans-Oct-2-enoyl-CoA + FADH2 (R03777, EC 1.3.8.7). Catalysed by acyl-CoA dehydrogenase: V5P93_006437.
(18) trans-Oct-2-enoyl-CoA <=> (S)-3-Hydroxyoctanoyl-CoA. (S)-3-Hydroxyoctanoyl-CoA <=> trans-Oct-2-enoyl-CoA + H2O (R04746, EC 4.2.1.17). Catalysed by enoyl-CoA hydratase: V5P93_001639.
(19) (S)-3-Hydroxyoctanoyl-CoA <=> 3-Oxooctanoyl-CoA. Reaction R04745.
(20) 3-Oxooctanoyl-CoA <=> Hexanoyl-CoA + Acetyl-CoA. Reaction R04747.
(21) Hexanoyl-CoA => trans-Hex-2-enoyl-CoA. Hexanoyl-CoA + FAD <=> trans-Hex-2-enoyl-CoA + FADH2 (R04751, EC 1.3.8.7). Catalysed by acyl-CoA dehydrogenase: V5P93_006437.
(22) trans-Hex-2-enoyl-CoA <=> (S)-Hydroxyhexanoyl-CoA. (S)-Hydroxyhexanoyl-CoA <=> trans-Hex-2-enoyl-CoA + H2O (R04749, EC 4.2.1.17). Catalysed by enoyl-CoA hydratase: V5P93_001639.
(23) (S)-Hydroxyhexanoyl-CoA <=> 3-Oxohexanoyl-CoA. Reaction R04748.
(24) 3-Oxohexanoyl-CoA <=> Butanoyl-CoA + Acetyl-CoA. Acetyl-CoA + Butanoyl-CoA <=> CoA + 3-Oxohexanoyl-CoA (R01177, EC 2.3.1.9). Catalysed by acetyl-CoA C-acetyltransferase: V5P93_000836, V5P93_005480, V5P93_005882, V5P93_007339.
(25) Butanoyl-CoA => Crotonoyl-CoA. Butanoyl-CoA + FAD <=> FADH2 + Crotonoyl-CoA (R01175, EC 1.3.8.7). Catalysed by acyl-CoA dehydrogenase: V5P93_006437.
(26) Crotonoyl-CoA <=> (S)-3-Hydroxybutanoyl-CoA. (S)-3-Hydroxybutanoyl-CoA <=> Crotonoyl-CoA + H2O (R03026, EC 4.2.1.17). Catalysed by enoyl-CoA hydratase: V5P93_001639.
(27) (S)-3-Hydroxybutanoyl-CoA <=> Acetoacetyl-CoA. Reaction R01975.
(28) Acetoacetyl-CoA <=> Acetyl-CoA. 2 Acetyl-CoA <=> CoA + Acetoacetyl-CoA (R00238, EC 2.3.1.9). Catalysed by acetyl-CoA C-acetyltransferase: V5P93_000836, V5P93_005480, V5P93_005882, V5P93_007339.

## Further reactions
- Hexadecanoic acid <=> Palmitoyl-CoA. ATP + Hexadecanoic acid + CoA <=> AMP + Palmitoyl-CoA + Diphosphate (R01280, EC 6.2.1.3). Catalysed by long-chain-fatty-acid---CoA ligase: V5P93_006310.
- Aldehyde <=> Fatty acid. Aldehyde + NAD+ + H2O <=> Fatty acid + NADH + H+ (R00631, EC 1.2.1.3). Catalysed by aldehyde dehydrogenase (NAD+): V5P93_001394.

## Modules complete in this genome
- beta-Oxidation, acyl-CoA synthesis (M00086)
- beta-Oxidation (M00087)
